Pathway: Protein export - Streptococcus pseudopneumoniae
KEGG pathway std03060
Organism: Streptococcus pseudopneumoniae (Prokaryotes > Bacteria > Bacilli > Streptococcus)
Genes are placed on KEGG's reference pathway by orthology. The organism may not use every step.
Class: Genetic Information Processing > Folding, sorting and degradation

Genes
- secY (SPPN_01875): preprotein translocase subunit SecY [K03076]
- secE (SPPN_10320): preprotein translocase subunit SecE [K03073]
- secG (SPPN_04920): preprotein translocase subunit SecG [K03075]
- yajC (SPPN_10375): preprotein translocase subunit YajC [K03210]
- SPPN_10135: OxaA-like protein precursor [K03217]
- SPPN_10395: oxaA1 [K03217]
- SPPN_08330: preprotein translocase subunit SecA [K03070; EC 7.4.2.8]
- SPPN_04730: signal recognition particle protein [K03106; EC 3.6.5.4]
- SPPN_06060: signal recognition particle-docking protein FtsY [K03110]
- SPPN_04625: Sec-independent protein translocase protein tatA [K03116]
- SPPN_04620: Sec-independent protein translocase protein tatC [K03118]
- SPPN_02565: signal peptidase I [K03100; EC 3.4.21.89]
- SPPN_06625: lipoprotein signal peptidase [K03101; EC 3.4.23.36]
